Terpenoid backbone biosynthesis - Dromaius novaehollandiae (emu)
KEGG pathway dne00900
Organism: Dromaius novaehollandiae (emu) (Eukaryotes > Animals > Birds > Palaeognathae)
Genes are placed on KEGG's reference pathway by orthology. The organism may not use every step.
Class: Metabolism > Metabolism of terpenoids and polyketides

[C5 isoprenoid biosynthesis, mevalonate pathway (module M00095, complete in this genome)]
(1) Acetyl-CoA <=> Acetoacetyl-CoA. 2 Acetyl-CoA <=> CoA + Acetoacetyl-CoA (R00238, EC 2.3.1.9). Catalysed by acetyl-CoA C-acetyltransferase: ACAT1 (112983226), ACAT2 (112988955).
(2) Acetoacetyl-CoA + Acetyl-CoA => (S)-3-Hydroxy-3-methylglutaryl-CoA. (S)-3-Hydroxy-3-methylglutaryl-CoA + CoA <=> Acetyl-CoA + H2O + Acetoacetyl-CoA (R01978, EC 2.3.3.10). Catalysed by hydroxymethylglutaryl-CoA synthase: HMGCS1 (112983996), HMGCS2 (112997401).
(3) (S)-3-Hydroxy-3-methylglutaryl-CoA => (R)-Mevalonate. (R)-Mevalonate + CoA + 2 NADP+ <=> (S)-3-Hydroxy-3-methylglutaryl-CoA + 2 NADPH + 2 H+ (R02082, EC 1.1.1.34). Catalysed by hydroxymethylglutaryl-CoA reductase (NADPH): HMGCR (112987050).
(4) (R)-Mevalonate => (R)-5-Phosphomevalonate. ATP + (R)-Mevalonate <=> ADP + (R)-5-Phosphomevalonate (R02245, EC 2.7.1.36). Catalysed by mevalonate kinase: MVK (112991820).
(5) (R)-5-Phosphomevalonate => (R)-5-Diphosphomevalonate. ATP + (R)-5-Phosphomevalonate <=> ADP + (R)-5-Diphosphomevalonate (R03245, EC 2.7.4.2). Catalysed by phosphomevalonate kinase: PMVK (112995803).
(6) (R)-5-Diphosphomevalonate => Isopentenyl diphosphate. ATP + (R)-5-Diphosphomevalonate <=> ADP + Orthophosphate + Isopentenyl diphosphate + CO2 (R01121, EC 4.1.1.33). Catalysed by diphosphomevalonate decarboxylase: MVD (112989082).
(7) Isopentenyl diphosphate <=> Dimethylallyl diphosphate (R01123, EC 5.3.3.2). Catalysed by isopentenyl-diphosphate Delta-isomerase: IDI1 (112984972).

[C10-C20 isoprenoid biosynthesis, non-plant eukaryotes (module M00367, complete in this genome)]
(1) Dimethylallyl diphosphate + Isopentenyl diphosphate => Geranyl diphosphate. Dimethylallyl diphosphate + Isopentenyl diphosphate <=> Diphosphate + Geranyl diphosphate (R01658, EC 2.5.1.1). Catalysed by farnesyl diphosphate synthase: FDPS (112992204); geranylgeranyl diphosphate synthase, type III: GGPS1 (112988985).
(2) Geranyl diphosphate + Isopentenyl diphosphate => trans,trans-Farnesyl diphosphate. Geranyl diphosphate + Isopentenyl diphosphate <=> Diphosphate + trans,trans-Farnesyl diphosphate (R02003, EC 2.5.1.10). Catalysed by farnesyl diphosphate synthase: FDPS; geranylgeranyl diphosphate synthase, type III: GGPS1.
(3) trans,trans-Farnesyl diphosphate + Isopentenyl diphosphate => Geranylgeranyl diphosphate. trans,trans-Farnesyl diphosphate + Isopentenyl diphosphate <=> Diphosphate + Geranylgeranyl diphosphate (R02061, EC 2.5.1.29). Catalysed by geranylgeranyl diphosphate synthase, type III: GGPS1.

[Further reactions]
* trans,trans-Farnesyl diphosphate => ditrans,polycis-Polyprenyl diphosphate. trans,trans-Farnesyl diphosphate + n Isopentenyl diphosphate <=> ditrans,polycis-Polyprenyl diphosphate + n Diphosphate (R05556, EC 2.5.1.87). Catalysed by ditrans,polycis-polyprenyl diphosphate synthase: DHDDS (112982017); dehydrodolichyl diphosphate syntase complex subunit NUS1: NUS1 (112997494).
* trans,trans-Farnesyl diphosphate => all-trans-Decaprenyl diphosphate. trans,trans-Farnesyl diphosphate + 7 Isopentenyl diphosphate <=> all-trans-Decaprenyl diphosphate + 7 Diphosphate (R09249, EC 2.5.1.91). Catalysed by decaprenyl-diphosphate synthase subunit 1: PDSS1 (112984064); decaprenyl-diphosphate synthase subunit 2: PDSS2 (112995117).
* trans,trans-Farnesyl diphosphate => S-Farnesyl protein. trans,trans-Farnesyl diphosphate + Protein-cysteine <=> S-Farnesyl protein + Diphosphate (R09844, EC 2.5.1.58). Catalysed by protein farnesyltransferase subunit beta: FNTB (112993459); protein farnesyltransferase/geranylgeranyltransferase type-1 subunit alpha: FNTA (112982251).
* S-Farnesyl protein => Protein C-terminal S-farnesyl-L-cysteine. S-Farnesyl protein + H2O <=> Protein C-terminal S-farnesyl-L-cysteine + Peptide (R09845, EC 3.4.24.84). Catalysed by STE24 endopeptidase: ZMPSTE24 (112984552).
* Protein C-terminal S-farnesyl-L-cysteine => Protein C-terminal S-farnesyl-L-cysteine methyl ester. S-Adenosyl-L-methionine + Protein C-terminal S-farnesyl-L-cysteine <=> S-Adenosyl-L-homocysteine + Protein C-terminal S-farnesyl-L-cysteine methyl ester (R04496, EC 2.1.1.100). Catalysed by protein-S-isoprenylcysteine O-methyltransferase: ICMT (112991764).
* Farnesylcysteine => 2-trans,6-trans-Farnesal. Farnesylcysteine + Oxygen + H2O <=> 2-trans,6-trans-Farnesal + L-Cysteine + Hydrogen peroxide (R09562, EC 1.8.3.5, 1.8.3.6). Catalysed by prenylcysteine oxidase / farnesylcysteine lyase: PCYOX1 (112996703).

[Modules complete in this genome]
* C10-C20 isoprenoid biosynthesis, non-plant eukaryotes (M00367)
* C5 isoprenoid biosynthesis, mevalonate pathway (M00095)
